A KEGG organism pathway
Organism: Snodgrassella communis (Prokaryotes > Bacteria > Betaproteobacteria > Snodgrassella)
Projected from a reference pathway through KEGG orthologs, so not all of it need apply to this organism.
Only part of this genome's gene assignments is listed here.

[Reactions]
Succinate + Quinone => Fumarate + Hydroquinone. Quinone + Succinate <=> Hydroquinone + Fumarate (R02164, EC 1.3.5.1). Catalysed by succinate dehydrogenase flavoprotein subunit: sdhA (PYG29_07405); succinate dehydrogenase iron-sulfur subunit: PYG29_07400; succinate dehydrogenase cytochrome b subunit: sdhC (PYG29_07415); succinate dehydrogenase membrane anchor subunit: sdhD (PYG29_07410).
Ubiquinone + NADH + H+ => Ubiquinol + NAD+. Ubiquinone + NADH + H+ + 4 H+ <=> Ubiquinol + NAD+ + 4 H+ (R11945, EC 7.1.1.2). Catalysed by NADH-quinone oxidoreductase subunit A: PYG29_10305; NADH-quinone oxidoreductase subunit B: PYG29_10300; NADH-quinone oxidoreductase subunit C: PYG29_10295; NADH-quinone oxidoreductase subunit D: PYG29_10290; NADH-quinone oxidoreductase subunit E: nuoE (PYG29_10285); NADH-quinone oxidoreductase subunit F: nuoF (PYG29_10280); NADH-quinone oxidoreductase subunit G: nuoG (PYG29_10275); NADH-quinone oxidoreductase subunit H: nuoH (PYG29_10270); NADH-quinone oxidoreductase subunit I: nuoI (PYG29_10265); NADH-quinone oxidoreductase subunit J: PYG29_10260; NADH-quinone oxidoreductase subunit K: nuoK (PYG29_10255); NADH-quinone oxidoreductase subunit L: nuoL (PYG29_10250); NADH-quinone oxidoreductase subunit M: PYG29_10245; NADH-quinone oxidoreductase subunit N: nuoN (PYG29_10240).

[Other genes on the map]
cydX (PYG29_08635): cytochrome bd-I oxidase subunit CydX [K00424; EC 7.1.1.7]
PYG29_08645: cytochrome ubiquinol oxidase subunit I [K00425; EC 7.1.1.7]
cydB (PYG29_08640): cytochrome d ubiquinol oxidase subunit II [K00426; EC 7.1.1.7]
ppk1 (PYG29_09215): polyphosphate kinase 1 [K00937; EC 2.7.4.1]
PYG29_06450: inorganic diphosphatase [K01507; EC 3.6.1.1]
atpB (PYG29_02620): F0F1 ATP synthase subunit A [K02108]
atpE (PYG29_02625): F-type H+-transporting ATPase subunit c [K02110]
atpA (PYG29_02640): F0F1 ATP synthase subunit alpha [K02111; EC 7.1.2.2, 7.2.2.1]
atpD (PYG29_02650): F0F1 ATP synthase subunit beta [K02112; EC 7.1.2.2, 7.2.2.1]
atpG (PYG29_02645): F-type H+-transporting ATPase subunit gamma [K02115]
cyoE (PYG29_05040): heme o synthase [K02257; EC 2.5.1.141]
cyoA (PYG29_05060): ubiquinol oxidase subunit II [K02297; EC 7.1.1.3]
cyoB (PYG29_05055): cytochrome o ubiquinol oxidase subunit I [K02298; EC 7.1.1.3]
cyoD (PYG29_05045): cytochrome o ubiquinol oxidase subunit IV [K02300]
ppk2 (PYG29_04900): polyphosphate kinase 2 [K22468; EC 2.7.4.34]
ppk2 (PYG29_10085): polyphosphate kinase 2 [K22468; EC 2.7.4.34]

The pathway described above: Oxidative phosphorylation - Snodgrassella communis
KEGG pathway scom00190
Class: Metabolism > Energy metabolism

[Modules complete in this genome]
Cytochrome bd ubiquinol oxidase (M00153)
NADH:quinone oxidoreductase, prokaryotes (M00144)
Succinate dehydrogenase, prokaryotes (M00149)
F-type ATPase, prokaryotes and chloroplasts (M00157)
